Glycolysis in Caballeronia temeraria

Class: Carbohydrate degradation. Proteins placed by automatic annotation (unreviewed entries).

Sub-pathway: D-glyceraldehyde 3-phosphate and glycerone phosphate from D-glucose
Step 2 of 4: glucose-6-phosphate isomerase (EC 5.3.1.9). Genes: pgi (AWB76_03392, A0A158B0G6)
  alpha-D-glucose 6-phosphate = beta-D-fructose 6-phosphate [RHEA:11816]
Step 4 of 4: fructose-bisphosphate aldolase (EC 4.1.2.13). Genes: AWB76_03549 (A0A158B3P1), AWB76_07697 (A0A158DYQ5)
  beta-D-fructose 1,6-bisphosphate = D-glyceraldehyde 3-phosphate + dihydroxyacetone phosphate [RHEA:14729]

Sub-pathway: D-glyceraldehyde 3-phosphate from glycerone phosphate
Step 1 of 1: triose-phosphate isomerase (EC 5.3.1.1). Genes: tpiA (AWB76_04370, A0A158BKZ3)
  D-glyceraldehyde 3-phosphate = dihydroxyacetone phosphate [RHEA:18585]

Sub-pathway: pyruvate from D-glyceraldehyde 3-phosphate
Step 2 of 5: phosphoglycerate kinase (EC 2.7.2.3). Genes: pgk (AWB76_03551, A0A158B4F9)
  (2R)-3-phosphoglycerate + ATP = (2R)-3-phospho-glyceroyl phosphate + ADP [RHEA:14801]
Step 3 of 5: phosphoglycerate mutase (2,3-diphosphoglycerate-dependent) (EC 5.4.2.11); phosphoglycerate mutase (2,3-diphosphoglycerate-independent) (EC 5.4.2.12). Genes: gpmA (AWB76_00859, A0A157ZL16)
  (2R)-2-phosphoglycerate = (2R)-3-phosphoglycerate [RHEA:15901]
Step 4 of 5: phosphopyruvate hydratase (EC 4.2.1.11). Genes: eno (AWB76_04430, A0A158BM65)
  (2R)-2-phosphoglycerate = phosphoenolpyruvate + H2O [RHEA:10164]
Step 5 of 5: pyruvate kinase (EC 2.7.1.40). Genes: AWB76_03550 (A0A158B3V5)
  pyruvate + ATP = phosphoenolpyruvate + ADP + H(+) [RHEA:18157]

Not placed at a step:
Other members. Genes: fda (AWB76_01366, A0A157ZW14)
